Organism: Anthoceros agrestis
Source: MapMan bin assignment (PLAZA 5.0)

Genes assigned to this bin (1):
- AagrBONN_evm.TU.Sc2ySwM_362.2604

MapMan bin: Protein homeostasis > ubiquitin-proteasome system > ubiquitin-fold protein deconjugation > UFM deconjugation > UFM1-specific protease
Identifier: 19.2.3.4.1
Parent bin: Protein homeostasis > ubiquitin-proteasome system > ubiquitin-fold protein deconjugation > UFM deconjugation
